Organism: Spirodela polyrhiza
Source: MapMan bin assignment (PLAZA 5.0)

ABC1 family (29):
Spipo1G0012700, Spipo6G0032000, Spipo29G0011400, Spipo7G0062300, Spipo17G0001800, Spipo12G0046300, Spipo21G0035300, Spipo2G0083900, Spipo1G0026900, Spipo27G0008400, Spipo4G0100800, Spipo3G0035900, Spipo12G0008000, Spipo21G0003900, Spipo23G0025300, Spipo7G0036000, Spipo2G0039300, Spipo26G0017200, Spipo27G0005500, Spipo27G0008300, Spipo7G0066500, Spipo1G0096100, Spipo3G0036000, Spipo26G0010600, Spipo13G0044000,
Spipo27G0020200, Spipo19G0037200, Spipo5G0065400, Spipo18G0000900

ABC2 family (41):
Spipo0G0012600 Spipo0G0046800 Spipo0G0046900 Spipo0G0068800 Spipo0G0088900 Spipo0G0103300 Spipo0G0121800 Spipo0G0125700 Spipo0G0182700 Spipo10G0017700 Spipo10G0017900 Spipo10G0018000 Spipo11G0010400 Spipo12G0031500 Spipo12G0031600 Spipo12G0032200 Spipo12G0032500 Spipo14G0002300 Spipo17G0040700 Spipo19G0025400 Spipo1G0018400 Spipo1G0040500 Spipo21G0035400 Spipo22G0000900 Spipo22G0001000
Spipo23G0028300 Spipo25G0001500 Spipo25G0019600 Spipo26G0008300 Spipo26G0017900 Spipo27G0017600 Spipo3G0060000 Spipo3G0060100 Spipo3G0062500 Spipo3G0071700 Spipo3G0071900 Spipo3G0072000 Spipo5G0073600 Spipo6G0068700 Spipo7G0033900 Spipo7G0034300

MapMan bin: Solute transport > primary active transport > ABC superfamily
Identifier: 24.1.3
Parent bin: Solute transport > primary active transport
Child terms with annotated genes: Solute transport > primary active transport > ABC superfamily > ABC1 family (29); Solute transport > primary active transport > ABC superfamily > ABC2 family (41)
